Organism: Brevibacillus laterosporus. Proteins placed by automatic annotation (unreviewed entries).

Sub-pathway: AMP from ADP
Step 1 of 1: adenylate kinase (EC 2.7.4.3). Genes: adk (EEL30_07145, A0A502IWA0)
  AMP + ATP = 2 ADP [RHEA:12973]

Sub-pathway: AMP from adenine
Step 1 of 1: adenine phosphoribosyltransferase (EC 2.4.2.7). Genes: apt (EEL30_12930, A0A502IB45)
  AMP + diphosphate = 5-phospho-alpha-D-ribose 1-diphosphate + adenine [RHEA:16609]

Pathway: AMP biosynthesis via salvage pathway (purine metabolism) in Brevibacillus laterosporus.
